L-histidine biosynthesis in Empedobacter brevis NBRC 14943 = ATCC 43319

Class: Amino-acid biosynthesis. Proteins placed by automatic annotation (unreviewed entries).

Sub-pathway: L-histidine from 5-phospho-alpha-D-ribose 1-diphosphate
Step 1 of 9: ATP phosphoribosyltransferase (EC 2.4.2.17). Genes: hisG (EB1_07050, A0A511NDM8)
  1-(5-phospho-beta-D-ribosyl)-ATP + diphosphate = 5-phospho-alpha-D-ribose 1-diphosphate + ATP [RHEA:18473]
Step 2 of 9: phosphoribosyl-ATP diphosphatase (EC 3.6.1.31). Genes: EB1_30860 (A0A511NKN6)
  1-(5-phospho-beta-D-ribosyl)-ATP + H2O = 1-(5-phospho-beta-D-ribosyl)-5'-AMP + diphosphate + H(+) [RHEA:22828]
Step 3 of 9: phosphoribosyl-AMP cyclohydrolase (EC 3.5.4.19); phosphoribosyl-ATP diphosphatase (EC 3.6.1.31). Genes: hisIE (EB1_06970, A0A511NE67)
  1-(5-phospho-beta-D-ribosyl)-5'-AMP + H2O = 1-(5-phospho-beta-D-ribosyl)-5-[(5-phospho-beta-D-ribosylamino)methylideneamino]imidazole-4-carboxamide [RHEA:20049]
  1-(5-phospho-beta-D-ribosyl)-ATP + H2O = 1-(5-phospho-beta-D-ribosyl)-5'-AMP + diphosphate + H(+) [RHEA:22828]
Step 4 of 9: 1-(5-phosphoribosyl)-5-[(5-phosphoribosylamino)methylideneamino]imidazole-4-carboxamide isomerase (EC 5.3.1.16). Genes: hisA (EB1_06990, A0A511NDL5)
  1-(5-phospho-beta-D-ribosyl)-5-[(5-phospho-beta-D-ribosylamino)methylideneamino]imidazole-4-carboxamide = 5-[(5-phospho-1-deoxy-D-ribulos-1-ylimino)methylamino]-1-(5-phospho-beta-D-ribosyl)imidazole-4-carboxamide [RHEA:15469]
Step 5 of 9: imidazole glycerol-phosphate synthase (EC 4.3.2.10). Genes: hisF (EB1_06980, A0A511NEH6)
  5-[(5-phospho-1-deoxy-D-ribulos-1-ylimino)methylamino]-1-(5-phospho-beta-D-ribosyl)imidazole-4-carboxamide + L-glutamine = D-erythro-1-(imidazol-4-yl)glycerol 3-phosphate + 5-amino-1-(5-phospho-beta-D-ribosyl)imidazole-4-carboxamide + L-glutamate + H(+) [RHEA:24793]
Step 5 of 9: imidazole glycerol-phosphate synthase (EC 4.3.2.10); glutaminase (EC 3.5.1.2). Genes: hisH (EB1_07010, A0A511NF31)
  5-[(5-phospho-1-deoxy-D-ribulos-1-ylimino)methylamino]-1-(5-phospho-beta-D-ribosyl)imidazole-4-carboxamide + L-glutamine = D-erythro-1-(imidazol-4-yl)glycerol 3-phosphate + 5-amino-1-(5-phospho-beta-D-ribosyl)imidazole-4-carboxamide + L-glutamate + H(+) [RHEA:24793]
  L-glutamine + H2O = L-glutamate + NH4(+) [RHEA:15889]
Step 6 of 9: imidazoleglycerol-phosphate dehydratase (EC 4.2.1.19); histidinol-phosphatase (EC 3.1.3.15). Genes: hisB (EB1_07020, A0A511NDM6)
  D-erythro-1-(imidazol-4-yl)glycerol 3-phosphate = 3-(imidazol-4-yl)-2-oxopropyl phosphate + H2O [RHEA:11040]
  L-histidinol phosphate + H2O = L-histidinol + phosphate [RHEA:14465]
Step 7 of 9: histidinol-phosphate transaminase (EC 2.6.1.9). Genes: hisC (EB1_07030, A0A511NDL8)
  L-histidinol phosphate + 2-oxoglutarate = 3-(imidazol-4-yl)-2-oxopropyl phosphate + L-glutamate [RHEA:23744]
Step 9 of 9: histidinol dehydrogenase (EC 1.1.1.23). Genes: hisD (EB1_07040, A0A511NDM0)
  L-histidinol + 2 NAD(+) + H2O = L-histidine + 2 NADH + 3 H(+) [RHEA:20641]
